MapMan bin: RNA processing > RNA modification > tRNA methylation > TRM11-TRM112 tRNA guanosine-methyltransferase complex > component TRM112
Species: Triticum turgidum
Database: MapMan bin assignment (PLAZA 5.0)
Identifier: 16.5.7.5.2
Parent bin: RNA processing > RNA modification > tRNA methylation > TRM11-TRM112 tRNA guanosine-methyltransferase complex

Genes assigned to this bin (2):
- TRITD2Av1G051430
- TRITD2Bv1G063150
